Pathway: Fatty acid biosynthesis - Erythrobacteraceae bacterium WH01K
KEGG pathway ebk00061
Organism: Erythrobacteraceae bacterium WH01K (Prokaryotes > Bacteria > Alphaproteobacteria > unclassified Erythrobacteraceae)
Projected from a reference pathway through KEGG orthologs, so not all of it need apply to this organism.
Only part of this genome's gene assignments is listed here.
Class: Metabolism > Lipid metabolism

[Fatty acid biosynthesis, elongation (module M00083, complete in this genome)]
1) Acetyl-[acyl-carrier protein] + Malonyl-[acyl-carrier protein] => Acetoacetyl-[acp]. Acetyl-[acyl-carrier protein] + Malonyl-[acyl-carrier protein] <=> Acetoacetyl-[acp] + CO2 + Acyl-carrier protein (R04355, EC 2.3.1.179). Catalysed by 3-oxoacyl-[acyl-carrier-protein] synthase II: fabF (PF049_07100).
2) Acetoacetyl-[acp] <=> (3R)-3-Hydroxybutanoyl-[acyl-carrier protein]. Reaction R04533.
3) (3R)-3-Hydroxybutanoyl-[acyl-carrier protein] <=> But-2-enoyl-[acyl-carrier protein]. (3R)-3-Hydroxybutanoyl-[acyl-carrier protein] <=> But-2-enoyl-[acyl-carrier protein] + H2O (R04428, EC 4.2.1.59). Catalysed by 3-hydroxyacyl-[acyl-carrier-protein] dehydratase: fabZ (PF049_06955).
4) But-2-enoyl-[acyl-carrier protein] <=> Butyryl-[acp]. Butyryl-[acp] + NAD+ <=> But-2-enoyl-[acyl-carrier protein] + NADH + H+ (R04429, EC 1.3.1.9). Catalysed by enoyl-[acyl-carrier protein] reductase I: fabI (PF049_02190). Alternatively: Butyryl-[acp] + NADP+ <=> But-2-enoyl-[acyl-carrier protein] + NADPH + H+ (R04430, EC 1.3.1.10). Catalysed by enoyl-[acyl-carrier protein] reductase I: fabI.
5) Butyryl-[acp] + Malonyl-[acyl-carrier protein] => 3-Oxohexanoyl-[acp]. Butyryl-[acp] + Malonyl-[acyl-carrier protein] <=> 3-Oxohexanoyl-[acp] + CO2 + Acyl-carrier protein (R04952, EC 2.3.1.179). Catalysed by 3-oxoacyl-[acyl-carrier-protein] synthase II: fabF.
6) 3-Oxohexanoyl-[acp] <=> (3R)-3-Hydroxyhexanoyl-[acyl-carrier protein]. Reaction R04953.
7) (3R)-3-Hydroxyhexanoyl-[acyl-carrier protein] <=> trans-Hex-2-enoyl-[acp]. (3R)-3-Hydroxyhexanoyl-[acyl-carrier protein] <=> trans-Hex-2-enoyl-[acp] + H2O (R04954, EC 4.2.1.59). Catalysed by 3-hydroxyacyl-[acyl-carrier-protein] dehydratase: fabZ.
8) trans-Hex-2-enoyl-[acp] <=> Hexanoyl-[acp]. Hexanoyl-[acp] + NAD+ <=> trans-Hex-2-enoyl-[acp] + NADH + H+ (R04955, EC 1.3.1.9). Catalysed by enoyl-[acyl-carrier protein] reductase I: fabI. Alternatively: Hexanoyl-[acp] + NADP+ <=> trans-Hex-2-enoyl-[acp] + NADPH + H+ (R04956, EC 1.3.1.10). Catalysed by enoyl-[acyl-carrier protein] reductase I: fabI.
9) Hexanoyl-[acp] + Malonyl-[acyl-carrier protein] => 3-Oxooctanoyl-[acp]. Hexanoyl-[acp] + Malonyl-[acyl-carrier protein] <=> 3-Oxooctanoyl-[acp] + CO2 + Acyl-carrier protein (R04957, EC 2.3.1.179). Catalysed by 3-oxoacyl-[acyl-carrier-protein] synthase II: fabF.
10) 3-Oxooctanoyl-[acp] <=> (3R)-3-Hydroxyoctanoyl-[acyl-carrier protein]. Reaction R04536.
11) (3R)-3-Hydroxyoctanoyl-[acyl-carrier protein] <=> trans-Oct-2-enoyl-[acp]. (3R)-3-Hydroxyoctanoyl-[acyl-carrier protein] <=> trans-Oct-2-enoyl-[acp] + H2O (R04537, EC 4.2.1.59). Catalysed by 3-hydroxyacyl-[acyl-carrier-protein] dehydratase: fabZ.
12) trans-Oct-2-enoyl-[acp] <=> Octanoyl-[acp]. Octanoyl-[acp] + NAD+ <=> trans-Oct-2-enoyl-[acp] + NADH + H+ (R04958, EC 1.3.1.9). Catalysed by enoyl-[acyl-carrier protein] reductase I: fabI. Alternatively: Octanoyl-[acp] + NADP+ <=> trans-Oct-2-enoyl-[acp] + NADPH + H+ (R04959, EC 1.3.1.10). Catalysed by enoyl-[acyl-carrier protein] reductase I: fabI.
13) Octanoyl-[acp] + Malonyl-[acyl-carrier protein] => 3-Oxodecanoyl-[acp]. Octanoyl-[acp] + Malonyl-[acyl-carrier protein] <=> 3-Oxodecanoyl-[acp] + CO2 + Acyl-carrier protein (R04960, EC 2.3.1.179). Catalysed by 3-oxoacyl-[acyl-carrier-protein] synthase II: fabF.
14) 3-Oxodecanoyl-[acp] <=> (3R)-3-Hydroxydecanoyl-[acyl-carrier protein]. Reaction R04534.
15) (3R)-3-Hydroxydecanoyl-[acyl-carrier protein] <=> trans-Dec-2-enoyl-[acp]. (3R)-3-Hydroxydecanoyl-[acyl-carrier protein] <=> trans-Dec-2-enoyl-[acp] + H2O (R04535, EC 4.2.1.59). Catalysed by 3-hydroxyacyl-[acyl-carrier-protein] dehydratase: fabZ.
16) trans-Dec-2-enoyl-[acp] <=> Decanoyl-[acp]. Decanoyl-[acp] + NAD+ <=> trans-Dec-2-enoyl-[acp] + NADH + H+ (R04961, EC 1.3.1.9). Catalysed by enoyl-[acyl-carrier protein] reductase I: fabI. Alternatively: Decanoyl-[acp] + NADP+ <=> trans-Dec-2-enoyl-[acp] + NADPH + H+ (R04962, EC 1.3.1.10). Catalysed by enoyl-[acyl-carrier protein] reductase I: fabI.
17) Decanoyl-[acp] + Malonyl-[acyl-carrier protein] => 3-Oxododecanoyl-[acp]. Decanoyl-[acp] + Malonyl-[acyl-carrier protein] <=> 3-Oxododecanoyl-[acp] + CO2 + Acyl-carrier protein (R04963, EC 2.3.1.179). Catalysed by 3-oxoacyl-[acyl-carrier-protein] synthase II: fabF.
18) 3-Oxododecanoyl-[acp] <=> (3R)-3-Hydroxydodecanoyl-[acyl-carrier protein]. Reaction R04964.
19) (3R)-3-Hydroxydodecanoyl-[acyl-carrier protein] <=> trans-Dodec-2-enoyl-[acp]. (3R)-3-Hydroxydodecanoyl-[acyl-carrier protein] <=> trans-Dodec-2-enoyl-[acp] + H2O (R04965, EC 4.2.1.59). Catalysed by 3-hydroxyacyl-[acyl-carrier-protein] dehydratase: fabZ.
20) trans-Dodec-2-enoyl-[acp] <=> Dodecanoyl-[acyl-carrier protein]. Dodecanoyl-[acyl-carrier protein] + NAD+ <=> trans-Dodec-2-enoyl-[acp] + NADH + H+ (R04724, EC 1.3.1.9). Catalysed by enoyl-[acyl-carrier protein] reductase I: fabI. Alternatively: Dodecanoyl-[acyl-carrier protein] + NADP+ <=> trans-Dodec-2-enoyl-[acp] + NADPH + H+ (R04725, EC 1.3.1.10). Catalysed by enoyl-[acyl-carrier protein] reductase I: fabI.
21) Dodecanoyl-[acyl-carrier protein] + Malonyl-[acyl-carrier protein] => 3-Oxotetradecanoyl-[acp]. Dodecanoyl-[acyl-carrier protein] + Malonyl-[acyl-carrier protein] <=> 3-Oxotetradecanoyl-[acp] + CO2 + Acyl-carrier protein (R04726, EC 2.3.1.179). Catalysed by 3-oxoacyl-[acyl-carrier-protein] synthase II: fabF.
22) 3-Oxotetradecanoyl-[acp] <=> (3R)-3-Hydroxytetradecanoyl-[acyl-carrier protein]. Reaction R04566.
23) (3R)-3-Hydroxytetradecanoyl-[acyl-carrier protein] <=> trans-Tetradec-2-enoyl-[acp]. (3R)-3-Hydroxytetradecanoyl-[acyl-carrier protein] <=> trans-Tetradec-2-enoyl-[acp] + H2O (R04568, EC 4.2.1.59). Catalysed by 3-hydroxyacyl-[acyl-carrier-protein] dehydratase: fabZ.
24) trans-Tetradec-2-enoyl-[acp] <=> Tetradecanoyl-[acp]. Tetradecanoyl-[acp] + NAD+ <=> trans-Tetradec-2-enoyl-[acp] + NADH + H+ (R04966, EC 1.3.1.9). Catalysed by enoyl-[acyl-carrier protein] reductase I: fabI. Alternatively: Tetradecanoyl-[acp] + NADP+ <=> trans-Tetradec-2-enoyl-[acp] + NADPH + H+ (R04967, EC 1.3.1.10). Catalysed by enoyl-[acyl-carrier protein] reductase I: fabI.
25) Tetradecanoyl-[acp] + Malonyl-[acyl-carrier protein] => 3-Oxohexadecanoyl-[acp]. Tetradecanoyl-[acp] + Malonyl-[acyl-carrier protein] <=> 3-Oxohexadecanoyl-[acp] + CO2 + Acyl-carrier protein (R04968, EC 2.3.1.179). Catalysed by 3-oxoacyl-[acyl-carrier-protein] synthase II: fabF.
26) 3-Oxohexadecanoyl-[acp] <=> (3R)-3-Hydroxypalmitoyl-[acyl-carrier protein]. Reaction R04543.
27) (3R)-3-Hydroxypalmitoyl-[acyl-carrier protein] <=> trans-Hexadec-2-enoyl-[acp]. (3R)-3-Hydroxypalmitoyl-[acyl-carrier protein] <=> trans-Hexadec-2-enoyl-[acp] + H2O (R04544, EC 4.2.1.59). Catalysed by 3-hydroxyacyl-[acyl-carrier-protein] dehydratase: fabZ.
28) trans-Hexadec-2-enoyl-[acp] <=> Hexadecanoyl-[acp]. Hexadecanoyl-[acp] + NAD+ <=> trans-Hexadec-2-enoyl-[acp] + NADH + H+ (R04969, EC 1.3.1.9). Catalysed by enoyl-[acyl-carrier protein] reductase I: fabI. Alternatively: Hexadecanoyl-[acp] + NADP+ <=> trans-Hexadec-2-enoyl-[acp] + NADPH + H+ (R04970, EC 1.3.1.10). Catalysed by enoyl-[acyl-carrier protein] reductase I: fabI.

[Further reactions]
- Acetyl-CoA <=> Malonyl-CoA. ATP + Acetyl-CoA + HCO3- <=> ADP + Orthophosphate + Malonyl-CoA (R00742, EC 6.4.1.2). Catalysed by acetyl-CoA carboxylase, biotin carboxylase subunit: accC (PF049_06730); acetyl-CoA carboxylase carboxyl transferase subunit beta: accD (PF049_10410); acetyl-CoA carboxylase biotin carboxyl carrier protein: accB (PF049_06735).
- Malonyl-CoA => Malonyl-[acyl-carrier protein]. Malonyl-CoA + Acyl-carrier protein <=> CoA + Malonyl-[acyl-carrier protein] (R01626, EC 2.3.1.39). Catalysed by [acyl-carrier-protein] S-malonyltransferase: fabD (PF049_10155).
- Acyl-[acyl-carrier protein] + Malonyl-[acyl-carrier protein] => 3-Oxoacyl-[acyl-carrier protein]. Acyl-[acyl-carrier protein] + Malonyl-[acyl-carrier protein] <=> 3-Oxoacyl-[acyl-carrier protein] + CO2 + Acyl-carrier protein (R02768, EC 2.3.1.179). Catalysed by 3-oxoacyl-[acyl-carrier-protein] synthase II: fabF.
- (3R)-3-Hydroxyacyl-[acyl-carrier protein] <=> trans-2,3-Dehydroacyl-[acyl-carrier protein]. (3R)-3-Hydroxyacyl-[acyl-carrier protein] <=> trans-2,3-Dehydroacyl-[acyl-carrier protein] + H2O (R10208, EC 4.2.1.59). Catalysed by 3-hydroxyacyl-[acyl-carrier-protein] dehydratase: fabZ.
- trans-2,3-Dehydroacyl-[acyl-carrier protein] <=> Acyl-[acyl-carrier protein]. Acyl-[acyl-carrier protein] + NAD+ <=> trans-2,3-Dehydroacyl-[acyl-carrier protein] + NADH + H+ (R01403, EC 1.3.1.9). Catalysed by enoyl-[acyl-carrier protein] reductase I: fabI.
- trans-2,3-Dehydroacyl-[acyl-carrier protein] <=> Acyl-[acyl-carrier protein]. Acyl-[acyl-carrier protein] + NADP+ <=> trans-2,3-Dehydroacyl-[acyl-carrier protein] + NADPH + H+ (R01404, EC 1.3.1.10). Catalysed by enoyl-[acyl-carrier protein] reductase I: fabI.
- Hexadecanoyl-[acp] + Malonyl-[acyl-carrier protein] => 3-Oxostearoyl-[acp]. Hexadecanoyl-[acp] + Malonyl-[acyl-carrier protein] <=> 3-Oxostearoyl-[acp] + Acyl-carrier protein + CO2 (R07762, EC 2.3.1.179). Catalysed by 3-oxoacyl-[acyl-carrier-protein] synthase II: fabF.
- (3R)-3-Hydroxyoctadecanoyl-[acyl-carrier protein] <=> (2E)-Octadecenoyl-[acp]. (3R)-3-Hydroxyoctadecanoyl-[acyl-carrier protein] <=> (2E)-Octadecenoyl-[acp] + H2O (R07764, EC 2.3.1.-, 4.2.1.-). Catalysed by 3-hydroxyacyl-[acyl-carrier-protein] dehydratase: fabZ.
- (2E)-Octadecenoyl-[acp] <=> Octadecanoyl-[acyl-carrier protein]. (2E)-Octadecenoyl-[acp] + NADH + H+ <=> Octadecanoyl-[acyl-carrier protein] + NAD+ (R07765, EC 1.3.1.9). Catalysed by enoyl-[acyl-carrier protein] reductase I: fabI.

[Modules complete in this genome]
- Fatty acid biosynthesis, elongation (M00083)
